# Protein translocation > peroxisome > importomer translocation system > cargo-receptor docking complex

Organism: Zostera marina
Source: MapMan bin assignment (PLAZA 5.0)

Protein translocation > peroxisome > importomer translocation system > cargo-receptor docking complex > component Pex13 (1):
Zosma06g20600

Protein translocation > peroxisome > importomer translocation system > cargo-receptor docking complex > component Pex14 (1):
- Zosma01g07020

Identifier: 23.4.1.2
Parent bin: Protein translocation > peroxisome > importomer translocation system
Child terms with annotated genes: Protein translocation > peroxisome > importomer translocation system > cargo-receptor docking complex > component Pex13 (1); Protein translocation > peroxisome > importomer translocation system > cargo-receptor docking complex > component Pex14 (1)
